Organism: Beta vulgaris subsp. vulgaris
Source: SugarbeetCyc enzyme list, placed on PMN pathways by enzyme name (computationally predicted pathway/genome database)

Reactions in order:
1. UDP-N-acetyl-α-D-glucosamine + a (3R)-3-hydroxytetradecanoyl-[acp] => UDP-3-O-[(3R)-3-hydroxymyristoyl]-N-acetyl-α-D-glucosamine + a soluble [acyl-carrier protein] (EC 2.3.1.129)
   enzyme: UDP-N-acetylglucosamine acyltransferase, encoded by BV8_189900_ZADK
2. UDP-3-O-[(3R)-3-hydroxymyristoyl]-N-acetyl-α-D-glucosamine + H2O => UDP-3-O-[(3R)-3-hydroxymyristoyl]-α-D-glucosamine + acetate (EC 3.5.1.108)
   enzyme: UDP-3-O-acyl-N-acetylglucosamine deacetylase, encoded by BV2_038710_FRFA
3. a (3R)-3-hydroxytetradecanoyl-[acp] + UDP-3-O-[(3R)-3-hydroxymyristoyl]-α-D-glucosamine => UDP-2-N,3-O-bis[(3R)-3-hydroxytetradecanoyl]-α-D-glucosamine + a soluble [acyl-carrier protein] + H+ (EC 2.3.1.191)
   enzyme: UDP-3-O-(3-hydroxymyristoyl)glucosamine N-acyltransferase, encoded by BV8_187210_FZKC
4. H2O + UDP-2-N,3-O-bis[(3R)-3-hydroxytetradecanoyl]-α-D-glucosamine => 2 H+ + lipid X (E. coli) + UMP (EC 3.6.1.54)
   enzyme: UDP-2,3-diacylglucosamine diphosphatase, encoded by BV8_189860_JUKZ
5. lipid X (E. coli) + UDP-2-N,3-O-bis[(3R)-3-hydroxytetradecanoyl]-α-D-glucosamine => lipid A disaccharide (E. coli) + UDP + H+ (EC 2.4.1.182)
   enzyme: lipid A disaccharide synthase, encoded by BV9_204440_PJSH
6. lipid A disaccharide (E. coli) + ATP => lipid IVA (E. coli) + ADP + H+ (EC 2.7.1.130)
   enzyme: tetraacyldisaccharide 4'-kinase, encoded by BV_000710_XOSX

Genes (6): BV8_189900_ZADK, BV2_038710_FRFA, BV8_187210_FZKC, BV8_189860_JUKZ, BV9_204440_PJSH, BV_000710_XOSX

The pathway described above is: lipid IVA biosynthesis

Identifier: NAGLIPASYN-PWY
Synonyms: lipid-A-precursor biosynthesis (E. coli)
Pathway class: Lipid IVA Biosynthesis
Linked pathways: UDP-N-acetyl-α-D-glucosamine -> UDP-N-acetyl-D-glucosamine biosynthesis I; lipid IVA (E. coli) -> Kdo transfer to lipid IVA I; a (3R)-3-hydroxytetradecanoyl-[acp] -> palmitate biosynthesis II (bacteria and plants)
Evidence in the reference record: experimental

Summary (from the reference record of this pathway):
Lipid A is a major cell envelop component of Gram-negative bacteria. There is no evidence of existence of lipid A in plants. However many gene homologous of the pathway have been identified from the Arabidopsis genome. It suggests that plants may use a similar pathway in synthesizing structural-similar compounds.
